Organism: Leptospira neocaledonica. Proteins placed by automatic annotation (unreviewed entries).

Sub-pathway: glutathione from L-cysteine and L-glutamate
Step 1 of 2: glutamate--cysteine ligase (EC 6.3.2.2). Genes: gshA (CH365_01245, A0A2N0A3I8)
  L-cysteine + L-glutamate + ATP = gamma-L-glutamyl-L-cysteine + ADP + phosphate + H(+) [RHEA:13285]

Pathway: glutathione biosynthesis (sulfur metabolism) in Leptospira neocaledonica.
